Organism: Asparagus officinalis
Source: MapMan bin assignment (PLAZA 5.0)

Genes assigned to this bin (1):
- evm.TU.AsparagusV1_08.3418.V1.1

MapMan bin: Cell cycle organisation > mitosis and meiosis > meiotic recombination > meiotic double strand break initiation > accessory protein (DFO)
Identifier: 13.3.5.2.5
Parent bin: Cell cycle organisation > mitosis and meiosis > meiotic recombination > meiotic double strand break initiation
